Organism: Phytohabitans suffuscus. Proteins placed by automatic annotation (unreviewed entries).

Member: tRNA (guanine(46)-N(7))-methyltransferase (EC 2.1.1.33). Genes: trmB (Psuf_009110, A0A6F8YC97)
  guanosine(46) in tRNA + S-adenosyl-L-methionine = N(7)-methylguanosine(46) in tRNA + S-adenosyl-L-homocysteine [RHEA:42708]

Pathway: N(7)-methylguanine-tRNA biosynthesis (trna modification) in Phytohabitans suffuscus.
